Isoleucine, leucine, valine biosynthesis in Tatumella citrea DSM 13699

Genome GCF_002163585.1 (Gammaproteobacteria); 11 of 11 orthologous groups present.

- IlvA, Threonine deaminase (COG1171; EC 4.3.1.19): A7K98_RS11495 (WP_087488685.1, 302 aa), A7K98_RS19865 (WP_087490094.1, 515 aa)
- IlvB, Acetolactate synthase large subunit (COG0028; EC 2.2.1.6): A7K98_RS06760 (WP_087487862.1, 573 aa), A7K98_RS08045 (WP_087488080.1, 558 aa), A7K98_RS08065 (WP_087488084.1, 554 aa), A7K98_RS12270 (WP_087488821.1, 564 aa), A7K98_RS16395 (WP_087490555.1, 573 aa), A7K98_RS19885 (WP_087490098.1, 548 aa)
- IlvH, Acetolactate synthase small subunit (COG0440; EC 2.2.1.6): A7K98_RS16390 (WP_087489521.1, 163 aa)
- IlvC, Ketol-acid reductoisomerase (COG0059; EC 1.1.1.86): A7K98_RS19855 (WP_087490092.1, 492 aa)
- IlvD, Dihydroxyacid dehydratase (COG0129; EC 4.2.1.9): A7K98_RS02945 (WP_087487221.1, 610 aa), A7K98_RS19870 (WP_087490095.1, 616 aa)
- LeuA, Isopropylmalate synthase (COG0119; EC 2.3.3.13): A7K98_RS05835 (WP_087487712.1, 561 aa), A7K98_RS16400 (WP_087489522.1, 521 aa)
- LeuC, 3-isopropylmalate dehydratase large subunit (COG0065; EC 4.2.1.33): A7K98_RS16410 (WP_087489524.1, 466 aa)
- LeuD, 3-isopropylmalate dehydratase small subunit (COG0066; EC 4.2.1.33): A7K98_RS16415 (WP_087489525.1, 201 aa)
- IlvE, Branched-chain amino acid aminotransferase (COG0115; EC 2.6.1.42): A7K98_RS07635 (WP_087488008.1, 269 aa), A7K98_RS17335 (WP_087489678.1, 285 aa), A7K98_RS19875 (WP_087490096.1, 309 aa)
- AspB, Alanine aminotransferase (COG0436; EC 2.6.1.2): A7K98_RS02045 (WP_087487058.1, 402 aa), A7K98_RS03010 (WP_087487234.1, 401 aa), A7K98_RS13810 (WP_087489083.1, 405 aa), A7K98_RS14310 (WP_087489179.1, 415 aa), A7K98_RS15580 (WP_087489383.1, 390 aa), A7K98_RS15710 (WP_087489404.1, 386 aa), A7K98_RS17670 (WP_087489736.1, 392 aa)
- TyrB, Aromatic amino acid transferase (COG1448; EC 2.6.1.57): A7K98_RS06975 (WP_087487896.1, 396 aa), A7K98_RS18260 (WP_198361120.1, 397 aa)
